Oxidative phosphorylation - Ruminiclostridium papyrosolvens
KEGG pathway rpay00190
Organism: Ruminiclostridium papyrosolvens (Prokaryotes > Bacteria > Clostridia > Ruminiclostridium)
The steps and any description are KEGG's general ones. This genome's genes are matched to them by orthology.
Class: Metabolism > Energy metabolism

Reactions
  Ubiquinone + NADH + H+ => Ubiquinol + NAD+. Ubiquinone + NADH + H+ + 4 H+ <=> Ubiquinol + NAD+ + 4 H+ (R11945, EC 7.1.1.2). Catalysed by NADH-quinone oxidoreductase subunit E: P0092_15610, P0092_20595; NADH-quinone oxidoreductase subunit F: P0092_04415, P0092_15605, P0092_20590; NADH-quinone oxidoreductase subunit G: P0092_15600, P0092_20585.

Other genes on the map
  P0092_10635: NAD(P)/FAD-dependent oxidoreductase [K03885; EC 1.6.5.9]
  P0092_16930: NAD(P)/FAD-dependent oxidoreductase [K03885; EC 1.6.5.9]
  atpA (P0092_01540): F0F1 ATP synthase subunit alpha [K02111; EC 7.1.2.2, 7.2.2.1]
  atpD (P0092_01550): F0F1 ATP synthase subunit beta [K02112; EC 7.1.2.2, 7.2.2.1]
  atpG (P0092_01545): ATP synthase F1 subunit gamma [K02115]
  P0092_01535: F0F1 ATP synthase subunit delta [K02113]
  P0092_01555: F0F1 ATP synthase subunit epsilon [K02114]
  P0092_01520: F0F1 ATP synthase subunit A [K02108]
  atpF (P0092_01530): F0F1 ATP synthase subunit B [K02109]
  atpE (P0092_01525): ATP synthase F0 subunit C [K02110]
  P0092_01425: putative manganese-dependent inorganic diphosphatase [K15986; EC 3.6.1.1]
  P0092_00070: HAD-IA family hydrolase [K06019; EC 3.6.1.1]

Modules complete in this genome
  F-type ATPase, prokaryotes and chloroplasts (M00157)
